Pathway: Lipoic acid metabolism - Mycoplasmoides pneumoniae FH
KEGG pathway mpj00785
Organism: Mycoplasmoides pneumoniae FH (Prokaryotes > Bacteria > Mycoplasmatota > Mycoplasmoides)
Genes are placed on KEGG's reference pathway by orthology. The organism may not use every step.
Class: Metabolism > Metabolism of cofactors and vitamins

Pyruvate oxidation, pyruvate => acetyl-CoA (module M00307, complete in this genome)
1. Pyruvate + Thiamin diphosphate => 2-(alpha-Hydroxyethyl)thiamine diphosphate. Pyruvate + Thiamin diphosphate <=> 2-(alpha-Hydroxyethyl)thiamine diphosphate + CO2 (R00014, EC 1.2.4.1). Catalysed by pyruvate dehydrogenase E1 component subunit alpha: pdhA (MPNE_0455); pyruvate dehydrogenase E1 component subunit beta: pdhB (MPNE_0454).
2. 2-(alpha-Hydroxyethyl)thiamine diphosphate + Enzyme N6-(lipoyl)lysine <=> [Dihydrolipoyllysine-residue acetyltransferase] S-acetyldihydrolipoyllysine + Thiamin diphosphate (R03270, EC 1.2.4.1). Catalysed by pyruvate dehydrogenase E1 component subunit alpha: pdhA; pyruvate dehydrogenase E1 component subunit beta: pdhB.
3. [Dihydrolipoyllysine-residue acetyltransferase] S-acetyldihydrolipoyllysine => Acetyl-CoA + Enzyme N6-(dihydrolipoyl)lysine. Acetyl-CoA + Enzyme N6-(dihydrolipoyl)lysine <=> CoA + [Dihydrolipoyllysine-residue acetyltransferase] S-acetyldihydrolipoyllysine (R02569, EC 2.3.1.12). Catalysed by pyruvate dehydrogenase E2 component (dihydrolipoyllysine-residue acetyltransferase): MPNE_0453.
* Alternative to steps 1-3: Pyruvate => Acetyl-CoA. Pyruvate + CoA + NAD+ <=> Acetyl-CoA + CO2 + NADH + H+ (R00209, EC 1.2.1.104). Catalysed by pyruvate dehydrogenase E1 component subunit alpha: pdhA; pyruvate dehydrogenase E1 component subunit beta: pdhB; dihydrolipoyl dehydrogenase: lpdA (MPNE_0452); pyruvate dehydrogenase E2 component (dihydrolipoyllysine-residue acetyltransferase): MPNE_0453.
4. Enzyme N6-(dihydrolipoyl)lysine <=> Enzyme N6-(lipoyl)lysine. Enzyme N6-(dihydrolipoyl)lysine + NAD+ <=> Enzyme N6-(lipoyl)lysine + NADH + H+ (R07618, EC 1.8.1.4). Catalysed by dihydrolipoyl dehydrogenase: lpdA.

Further reactions
* Dihydrolipoylprotein <=> Lipoylprotein. Dihydrolipoylprotein + NAD+ <=> Lipoylprotein + NADH + H+ (R03815, EC 1.8.1.4). Catalysed by dihydrolipoyl dehydrogenase: lpdA.
* (R)-Lipoate => Lipoyl-AMP. ATP + (R)-Lipoate <=> Diphosphate + Lipoyl-AMP (R07770, EC 6.3.1.20). Catalysed by lipoate---protein ligase: MPNE_0451.
* Octanoic acid => [Lipoyl-carrier protein E2]-N6-octanoyl-L-lysine. ATP + Octanoic acid + Lipoyl-carrier protein E2 <=> [Lipoyl-carrier protein E2]-N6-octanoyl-L-lysine + AMP + Diphosphate (R12429, EC 6.3.1.20). Catalysed by lipoate---protein ligase: MPNE_0451.
* (R)-Lipoate => Lipoylprotein. ATP + (R)-Lipoate + Glycine cleavage system H <=> Lipoylprotein + AMP + Diphosphate (R12433, EC 6.3.1.20). Catalysed by lipoate---protein ligase: MPNE_0451.
* Dihydrolipoate => Dihydrolipoyl-AMP. ATP + Dihydrolipoate <=> Dihydrolipoyl-AMP + Diphosphate (R12434). Catalysed by lipoate---protein ligase: MPNE_0451.
* (R)-Lipoate => Enzyme N6-(lipoyl)lysine. ATP + (R)-Lipoate + Lipoyl-carrier protein E2 <=> Enzyme N6-(lipoyl)lysine + AMP + Diphosphate (R12449, EC 6.3.1.20). Catalysed by lipoate---protein ligase: MPNE_0451.

Modules complete in this genome
* Pyruvate oxidation, pyruvate => acetyl-CoA (M00307)
